Pathway: Carbapenem biosynthesis - Mycobacterium shinjukuense
KEGG pathway mshj00332
Organism: Mycobacterium shinjukuense (Prokaryotes > Bacteria > Actinomycetota > Mycobacterium)
Derived from the reference map by orthology, which does not show that the pathway is active here.
Class: Metabolism > Biosynthesis of other secondary metabolites

Reactions:
L-Glutamate => L-Glutamyl 5-phosphate. ATP + L-Glutamate <=> ADP + L-Glutamyl 5-phosphate (R00239, EC 2.7.2.11). Catalysed by glutamate 5-kinase: proB (MSHI_07740).
L-Glutamyl 5-phosphate => L-Glutamate 5-semialdehyde. L-Glutamate 5-semialdehyde + Orthophosphate + NADP+ <=> L-Glutamyl 5-phosphate + NADPH + H+ (R03313, EC 1.2.1.41). Catalysed by glutamate-5-semialdehyde dehydrogenase: proA (MSHI_07810).
